Organism: Eucalyptus grandis
Source: MapMan bin assignment (PLAZA 5.0)

Genes assigned to this bin (3):
- Eucgr.L03298
- LOC104430688 (phosphoribosylformylglycinamidine cyclo-ligase, chloroplastic)
- LOC104448582 (phosphoribosylformylglycinamidine cyclo-ligase, chloroplastic)

MapMan bin: Nucleotide metabolism > purines > ribonucleotide (RN) anabolism > aminoimidazole RN synthase
Identifier: 6.1.1.5
Parent bin: Nucleotide metabolism > purines > ribonucleotide (RN) anabolism
